16bestgem Ectocarpus crouaniorum 2c MALE: anaerobic energy metabolism (invertebrates, mitochondrial)
Organism: Ectocarpus crouaniorum
7 reactions and 37 genes.

- (S)-malate + NAD+ -> NADH + pyruvate + CO2 in the cytosol. (S)-Malate:NADP+ oxidoreductase(oxaloacetate-decarboxylating), encoded by (E_crouaniorum_2c_M_contig18_3999_1) or (E_crouaniorum_2c_M_contig14_2802_1) or (E_crouaniorum_2c_M_contig8_17034_1) or (E_crouaniorum_2c_M_contig41_12453_1).
- pyruvate + NAD+ + CoA -> acetyl-CoA + CO2 + NADH in the cytosol. pyruvate dehydrogenase (NAD+), encoded by (E_crouaniorum_2c_M_contig2_5101_1) or (E_crouaniorum_2c_M_contig24_7270_1) or (E_crouaniorum_2c_M_contig6_15388_1) or (E_crouaniorum_2c_M_contig23_6906_1) or (E_crouaniorum_2c_M_contig13_2578_1).
- (S)-malate <-> fumarate + H2O in the cytosol. (S)-Malate hydro-lyase, encoded by (E_crouaniorum_2c_M_contig13_2458_1) or (E_crouaniorum_2c_M_contig32_9901_1) or (E_crouaniorum_2c_M_contig34_10441_1) or (E_crouaniorum_2c_M_contig39_11417_1).
- a rhodoquinol + fumarate -> a rhodoquinone + succinate in the cytosol. succinate dehydrogenase (ubiquinone), encoded by (E_crouaniorum_2c_M_contig16_3346_1) or (E_crouaniorum_2c_M_contig19_4624_1) or (E_crouaniorum_2c_M_contig36_10946_1) or (E_crouaniorum_2c_M_contig5_13724_1) or (E_crouaniorum_2c_M_contig2_5692_1).
- succinate + CoA + ATP <-> succinyl-CoA + ADP + phosphate in the cytosol. Succinate:CoA ligase (ADP-forming), encoded by (E_crouaniorum_2c_M_contig4_12238_1) or (E_crouaniorum_2c_M_contig46_13211_1).
- (R)-methylmalonyl-CoA <-> succinyl-CoA in the cytosol. (R)-2-Methyl-3-oxopropanoyl-CoA CoA-carbonylmutase, encoded by (E_crouaniorum_2c_M_contig15_3256_1) or (E_crouaniorum_2c_M_contig9_17680_1) or (E_crouaniorum_2c_M_contig21_6113_1) or (E_crouaniorum_2c_M_contig53_14723_1) or (E_crouaniorum_2c_M_contig24_7348_1) or (E_crouaniorum_2c_M_contig32_9943_1) or (E_crouaniorum_2c_M_contig18_4405_1) or (E_crouaniorum_2c_M_contig25_7476_1).
- ATP + propanoyl-CoA + hydrogencarbonate <-> H+ + (S)-methylmalonyl-CoA + phosphate + ADP in the cytosol. Propanoyl-CoA:carbon-dioxide ligase (ADP-forming), encoded by (E_crouaniorum_2c_M_contig23_6862_1) or (E_crouaniorum_2c_M_contig26_7778_1) or (E_crouaniorum_2c_M_contig4_11634_1) or (E_crouaniorum_2c_M_contig11_1794_1) or (E_crouaniorum_2c_M_contig23_7001_1 and E_crouaniorum_2c_M_contig23_6862_1) or (E_crouaniorum_2c_M_contig5_13937_1) or (E_crouaniorum_2c_M_contig17_3858_1) or (E_crouaniorum_2c_M_contig37_11152_1) or (E_crouaniorum_2c_M_contig1_834_1).

Genes: E_crouaniorum_2c_M_contig18_3999_1, E_crouaniorum_2c_M_contig14_2802_1, E_crouaniorum_2c_M_contig8_17034_1, E_crouaniorum_2c_M_contig41_12453_1, E_crouaniorum_2c_M_contig13_2458_1, E_crouaniorum_2c_M_contig32_9901_1, E_crouaniorum_2c_M_contig34_10441_1, E_crouaniorum_2c_M_contig39_11417_1, E_crouaniorum_2c_M_contig15_3256_1, E_crouaniorum_2c_M_contig9_17680_1, E_crouaniorum_2c_M_contig21_6113_1, E_crouaniorum_2c_M_contig53_14723_1, E_crouaniorum_2c_M_contig24_7348_1, E_crouaniorum_2c_M_contig32_9943_1, E_crouaniorum_2c_M_contig18_4405_1, E_crouaniorum_2c_M_contig25_7476_1, E_crouaniorum_2c_M_contig23_6862_1, E_crouaniorum_2c_M_contig26_7778_1, E_crouaniorum_2c_M_contig4_11634_1, E_crouaniorum_2c_M_contig11_1794_1, E_crouaniorum_2c_M_contig23_7001_1, E_crouaniorum_2c_M_contig5_13937_1, E_crouaniorum_2c_M_contig17_3858_1, E_crouaniorum_2c_M_contig37_11152_1, E_crouaniorum_2c_M_contig1_834_1, E_crouaniorum_2c_M_contig2_5101_1, E_crouaniorum_2c_M_contig24_7270_1, E_crouaniorum_2c_M_contig6_15388_1, E_crouaniorum_2c_M_contig23_6906_1, E_crouaniorum_2c_M_contig13_2578_1, E_crouaniorum_2c_M_contig16_3346_1, E_crouaniorum_2c_M_contig19_4624_1, E_crouaniorum_2c_M_contig36_10946_1, E_crouaniorum_2c_M_contig5_13724_1, E_crouaniorum_2c_M_contig2_5692_1, E_crouaniorum_2c_M_contig4_12238_1, E_crouaniorum_2c_M_contig46_13211_1